Type IVB secretion/DNA transfer system in Gimesia maris CA11

Genome GCF_007747015.1 (Planctomycetota); 2 of 7 orthologous groups present.

- DotF, Type IVB secretion/DNA transfer system protein DotF/IcmG (COG6037): CA11_RS05615 (WP_154897816.1, 725 aa)
- DotG, Type IVB secretion/DNA transfer system protein DotG/IcmE, contains pentapeptide repeats (COG1357): CA11_RS03310 (WP_044236505.1, 326 aa), CA11_RS06685 (WP_197998282.1, 487 aa), CA11_RS07575 (WP_154898042.1, 343 aa), CA11_RS13155 (WP_197998378.1, 309 aa), CA11_RS16230 (WP_154899721.1, 270 aa), CA11_RS20105 (WP_154900533.1, 368 aa)
Not found in this genome: DotC (COG6034), DotD (COG6035), DotE (COG6036), DotH (COG6038), DotN (COG6039)
